Organism: Cecembia calidifontis. Proteins placed by automatic annotation (unreviewed entries).

Member: aldose 1-epimerase (EC 5.1.3.3). Genes: BC751_3454 (A0A4Q7PCP4), BC751_4416 (A0A4Q7PFX8), BC751_3617 (A0A4V2F6Z0)
  alpha-D-glucose = beta-D-glucose [RHEA:10264]

Pathway: hexose metabolism (carbohydrate metabolism) in Cecembia calidifontis.
